F9: predicted functional interactions
Reactome functional interaction network. Organism: Homo sapiens.

- F9 has a predicted functional interaction (classifier score) with SERPINC1 (0.90).